MapMan bin: Carbohydrate metabolism > starch metabolism > biosynthesis > ISA1-ISA2 isoamylase-type starch debranching complex > component ISA1
Species: Brassica rapa
Database: MapMan bin assignment (PLAZA 5.0)
Identifier: 3.2.2.6.1
Parent bin: Carbohydrate metabolism > starch metabolism > biosynthesis > ISA1-ISA2 isoamylase-type starch debranching complex

Genes assigned to this bin (1):
- BraA05t19617Z
